Organism: Alistipes finegoldii DSM 17242, genome GCF_000265365.1 (Bacteroidota); 5 of 12 orthologous groups of one pathway present.

- RlmH, 23S rRNA pseudoU1915 N3-methylase RlmH (COG1576; EC 2.1.1.177): ALFI_RS11450 (WP_009597397.1, 157 aa)
  pseudouridine(1915) in 23S rRNA + S-adenosyl-L-methionine = N(3)-methylpseudouridine(1915) in 23S rRNA + S-adenosyl-L-homocysteine + H(+)
- RlmK, 23S rRNA G2069 N7-methylase RlmK or C1962 C5-methylase RlmI (COG1092; EC 2.1.1.264): ALFI_RS00595 (WP_014774353.1, 399 aa), ALFI_RS01755 (WP_014774536.1, 342 aa)
  guanosine(2069) in 23S rRNA + S-adenosyl-L-methionine = N(2)-methylguanosine(2069) in 23S rRNA + S-adenosyl-L-homocysteine + H(+)
- RlmN, 23S rRNA A2503 and tRNA A37 adenine C2-methylase RlmN (COG0820; EC 2.1.1.192): ALFI_RS06600 (WP_042493386.1, 343 aa)
  (1) adenosine(2503) in 23S rRNA + 2 reduced [2Fe-2S]-[ferredoxin] + 2 S-adenosyl-L-methionine = 2-methyladenosine(2503) in 23S rRNA + 5'-deoxyadenosine + L-methionine + 2 oxidized [2Fe-2S]-[ferredoxin] + S-adenosyl-L-homocysteine. (2) adenosine(37) in tRNA + 2 reduced [2Fe-2S]-[ferredoxin] + 2 S-adenosyl-L-methionine = 2-methyladenosine(37) in tRNA + 5'-deoxyadenosine + L-methionine + 2 oxidized [2Fe-2S]-[ferredoxin] + S-adenosyl-L-homocysteine
- RlhA, 23S rRNA C2501 and tRNA U34 5'-hydroxylation protein RlhA/YrrN/YrrO (COG0826): ALFI_RS01765 (WP_014774538.1, 609 aa), ALFI_RS06220 (WP_014775195.1, 414 aa)
- RluA, 23S rRNA- or tRNA-specific pseudouridine synthase RluA (COG0564; EC 5.4.99.28;EC 5.4.99.29): ALFI_RS06660 (WP_014775256.1, 362 aa), ALFI_RS07965 (WP_009597604.1, 228 aa)
  uridine(32) in tRNA = pseudouridine(32) in tRNA; uridine(746) in 23S rRNA = pseudouridine(746) in 23S rRNA
Not found in this genome: RlmE (COG0293), RlmF (COG3129), RlmJ (COG2961), RlmL (COG0116), RlmM (COG2933), MrnC (COG1939), YhaM (COG3481)

Pathway or system: 23S rRNA modification.
